Pyridoxal 5'-phosphate biosynthesis in Microbotryum lychnidis-dioicae p1A1 Lamole

Class: Cofactor biosynthesis. Proteins placed by automatic annotation (unreviewed entries).

Member: pyridoxal 5'-phosphate synthase (glutamine hydrolyzing) (EC 4.3.3.6). Genes: MVLG_01073 (U5H108)
  aldehydo-D-ribose 5-phosphate + D-glyceraldehyde 3-phosphate + L-glutamine = pyridoxal 5'-phosphate + L-glutamate + phosphate + 3 H2O + H(+) [RHEA:31507]
